Clade-specific metabolism > Brassicaceae
Asparagus officinalis, MapMan bin assignment (PLAZA 5.0)

Identifier: 30.1
Parent bin: Clade-specific metabolism
Child terms with annotated genes: Clade-specific metabolism > Brassicaceae > glucosinolate biosynthesis (4); Clade-specific metabolism > Brassicaceae > glucosinolate degradation (1)

Clade-specific metabolism > Brassicaceae > glucosinolate biosynthesis (4):
evm.TU.AsparagusV1_05.2577.V1.1, evm.TU.AsparagusV1_Unassigned.879.V1.1, evm.TU.AsparagusV1_02.1021.V1.1, evm.TU.AsparagusV1_03.1645.V1.1

Clade-specific metabolism > Brassicaceae > glucosinolate degradation (1):
evm.TU.AsparagusV1_10.1106.V1.1
